Organism: Pontibacter mangrovi. Proteins placed by automatic annotation (unreviewed entries).

Sub-pathway: 1,4-dihydroxy-2-naphthoate from chorismate
Step 2 of 7: 2-succinyl-5-enolpyruvyl-6-hydroxy-3-cyclohexene-1-carboxylic-acid synthase (EC 2.2.1.9). Genes: menD (FJM65_03005, A0A501WCV1)
  isochorismate + 2-oxoglutarate + H(+) = 5-enolpyruvoyl-6-hydroxy-2-succinyl-cyclohex-3-ene-1-carboxylate + CO2 [RHEA:25593]
Step 6 of 7: 1,4-dihydroxy-2-naphthoyl-CoA synthase (EC 4.1.3.36). Genes: menB (FJM65_16450, A0A501VYT8)
  2-succinylbenzoyl-CoA + H(+) = 1,4-dihydroxy-2-naphthoyl-CoA + H2O [RHEA:26562]

Pathway: 1,4-dihydroxy-2-naphthoate biosynthesis (quinol/quinone metabolism) in Pontibacter mangrovi.
